L-valine biosynthesis in Pedobacter petrophilus

Class: Amino-acid biosynthesis. Proteins placed by automatic annotation (unreviewed entries).

Sub-pathway: L-valine from pyruvate
Step 1 of 4: acetolactate synthase (EC 2.2.1.6). Genes: ilvB (GJU39_01930, A0A7K0FTE6), ilvN (GJU39_01925, A0A7K0FUV0)
  2 pyruvate + H(+) = (2S)-2-acetolactate + CO2 [RHEA:25249]
Step 2 of 4: ketol-acid reductoisomerase (NADP(+)) (EC 1.1.1.86); ketol-acid reductoisomerase [NAD(P)(+)] (EC 1.1.1.383). Genes: ilvC (GJU39_01915, A0A7K0FU31)
  (2R)-2,3-dihydroxy-3-methylbutanoate + NADP(+) = (2S)-2-acetolactate + NADPH + H(+) [RHEA:22068]
  (2R,3R)-2,3-dihydroxy-3-methylpentanoate + NADP(+) = (S)-2-ethyl-2-hydroxy-3-oxobutanoate + NADPH + H(+) [RHEA:13493]
Step 3 of 4: dihydroxy-acid dehydratase (EC 4.2.1.9). Genes: ilvD (GJU39_01940, A0A7K0FVS7)
  (2R)-2,3-dihydroxy-3-methylbutanoate = 3-methyl-2-oxobutanoate + H2O [RHEA:24809]
  (2R,3R)-2,3-dihydroxy-3-methylpentanoate = (S)-3-methyl-2-oxopentanoate + H2O [RHEA:27694]
Step 4 of 4: branched-chain-amino-acid transaminase (EC 2.6.1.42). Genes: ilvE (GJU39_01950, A0A7K0FTE0), GJU39_15545 (A0A7K0G1C4)
  L-isoleucine + 2-oxoglutarate = (S)-3-methyl-2-oxopentanoate + L-glutamate [RHEA:24801]
  L-valine + 2-oxoglutarate = 3-methyl-2-oxobutanoate + L-glutamate [RHEA:24813]
  L-leucine + 2-oxoglutarate = 4-methyl-2-oxopentanoate + L-glutamate [RHEA:18321]
